Organism: Halopseudomonas phragmitis. Proteins placed by automatic annotation (unreviewed entries).

Sub-pathway: 5-aminolevulinate from L-glutamyl-tRNA(Glu)
Step 1 of 2: glutamyl-tRNA reductase (EC 1.2.1.70). Genes: hemA (BVH74_01625, A0A1V0B197)
  (S)-4-amino-5-oxopentanoate + tRNA(Glu) + NADP(+) = L-glutamyl-tRNA(Glu) + NADPH + H(+) [RHEA:12344]
Step 2 of 2: glutamate-1-semialdehyde 2,1-aminomutase (EC 5.4.3.8). Genes: hemL (BVH74_09280, A0A1V0B4U0)
  (S)-4-amino-5-oxopentanoate = 5-aminolevulinate [RHEA:14265]

Sub-pathway: coproporphyrinogen-III from 5-aminolevulinate
Step 1 of 4: porphobilinogen synthase (EC 4.2.1.24). Genes: BVH74_06395 (A0A1V0B396)
  2 5-aminolevulinate = porphobilinogen + 2 H2O + H(+) [RHEA:24064]
Step 2 of 4: hydroxymethylbilane synthase (EC 2.5.1.61). Genes: hemC (BVH74_06340, A0A1V0B386)
  4 porphobilinogen + H2O = hydroxymethylbilane + 4 NH4(+) [RHEA:13185]
Step 3 of 4: uroporphyrinogen-III synthase (EC 4.2.1.75). Genes: BVH74_06345 (A0A1V0B9W6)
  hydroxymethylbilane = uroporphyrinogen III + H2O [RHEA:18965]
Step 4 of 4: uroporphyrinogen decarboxylase (EC 4.1.1.37). Genes: hemE (BVH74_06750, A0A1V0B3F4)
  uroporphyrinogen III + 4 H(+) = coproporphyrinogen III + 4 CO2 [RHEA:19865]

Sub-pathway: protoporphyrinogen-IX from coproporphyrinogen-III (AdoMet route)
Step 1 of 1: coproporphyrinogen dehydrogenase (EC 1.3.98.3). Genes: BVH74_16470 (A0A1V0B8L4)
  coproporphyrinogen III + 2 S-adenosyl-L-methionine = protoporphyrinogen IX + 2 5'-deoxyadenosine + 2 L-methionine + 2 CO2 [RHEA:15425]

Sub-pathway: protoporphyrinogen-IX from coproporphyrinogen-III (O2 route)
Step 1 of 1: coproporphyrinogen oxidase (EC 1.3.3.3). Genes: hemF (BVH74_04595, A0A1V0B2R3)
  coproporphyrinogen III + O2 + 2 H(+) = protoporphyrinogen IX + 2 CO2 + 2 H2O [RHEA:18257]

Sub-pathway: protoporphyrin-IX from protoporphyrinogen-IX
Step 1 of 1. Genes: BVH74_02945 (A0A1V0B1J4)
  protoporphyrinogen IX + 3 A = protoporphyrin IX + 3 AH2 [RHEA:62000]

Pathway: protoporphyrin-IX biosynthesis (porphyrin-containing compound metabolism) in Halopseudomonas phragmitis.
